Path2Models BMID000000140318: Phenylpropanoid biosynthesis
Organism: Brachyspira intermedia (strain ATCC 51140 / PWS/A)
1 reaction and 1 gene.
The model assigns no subsystems; reactions are grouped by the KEGG pathway of their KEGG reaction, so a group may be only a fragment of its pathway. Arrows are two-way because the pipeline did not curate directions.

1. beta-D-Glucosyl-2-coumarinate glucohydrolase, EC 3.2.1.21
   H2O + cis-beta-D-glucosyl-2-hydroxycinnamate ⇌ cis-2-coumarate + D-glucopyranose  (intracellular)
   Genes: BINT_RS09465
   KEGG R04998